Organism: Cenchrus purpureus
Source: MapMan bin assignment (PLAZA 5.0)

Genes assigned to this bin (17):
GWHGAORA003671, GWHGAORA007240, GWHGAORA007242, GWHGAORA015524, GWHGAORA019886, GWHGAORA019927, GWHGAORA026021, GWHGAORA029189, GWHGAORA038631, GWHGAORA048591, GWHGAORA048593, GWHGAORA050682, GWHGAORA054153, GWHGAORA054195, GWHGAORA054201, GWHGAORA057278, GWHGAORA058544

MapMan bin: Solute transport > primary active transport > P-type ATPase superfamily > P4 family > phospholipid flippase complex > regulatory component ALIS
Identifier: 24.1.2.4.1.2
Parent bin: Solute transport > primary active transport > P-type ATPase superfamily > P4 family > phospholipid flippase complex
